A KEGG organism pathway
Organism: Chlamydia felis Fe/C-56 (Prokaryotes > Bacteria > Chlamydiota > Chlamydia)
Derived from the reference map by orthology, which does not show that the pathway is active here.

[Reactions]
UDP-N-acetyl-alpha-D-glucosamine => UDP-N-acetyl-3-(1-carboxyvinyl)-D-glucosamine. Phosphoenolpyruvate + UDP-N-acetyl-alpha-D-glucosamine <=> UDP-N-acetyl-3-(1-carboxyvinyl)-D-glucosamine + Orthophosphate (R00660, EC 2.5.1.7). Catalysed by UDP-N-acetylglucosamine 1-carboxyvinyltransferase: murA (CF0836).
UDP-N-acetyl-3-(1-carboxyvinyl)-D-glucosamine => UDP-N-acetylmuramate. UDP-N-acetylmuramate + NAD+ <=> UDP-N-acetyl-3-(1-carboxyvinyl)-D-glucosamine + NADH + H+ (R03191, EC 1.3.1.98). Catalysed by UDP-N-acetylmuramate dehydrogenase: murB (CF0241).
UDP-N-acetylmuramate => UDP-N-acetylmuramoyl-L-alanine. ATP + UDP-N-acetylmuramate + L-Alanine <=> ADP + Orthophosphate + UDP-N-acetylmuramoyl-L-alanine (R03193, EC 6.3.2.8). Catalysed by UDP-N-acetylmuramate--alanine ligase: mudD (CF0153).
UDP-N-acetylmuramoyl-L-alanine => UDP-N-acetylmuramoyl-L-alanyl-D-glutamate. ATP + UDP-N-acetylmuramoyl-L-alanine + D-Glutamate <=> ADP + Orthophosphate + UDP-N-acetylmuramoyl-L-alanyl-D-glutamate (R02783, EC 6.3.2.9). Catalysed by UDP-N-acetylmuramoylalanine--D-glutamate ligase: murD (CF0149).
UDP-N-acetylmuramoyl-L-alanyl-gamma-D-glutamyl-L-lysine + D-Alanyl-D-alanine => UDPMurNAc(oyl-L-Ala-D-gamma-Glu-L-Lys-D-Ala-D-Ala). ATP + UDP-N-acetylmuramoyl-L-alanyl-gamma-D-glutamyl-L-lysine + D-Alanyl-D-alanine <=> ADP + Orthophosphate + UDPMurNAc(oyl-L-Ala-D-gamma-Glu-L-Lys-D-Ala-D-Ala) (R04573, EC 6.3.2.10). Catalysed by UDP-N-acetylmuramoyl-tripeptide--D-alanyl-D-alanine ligase: murF (CF0147).
UDPMurNAc(oyl-L-Ala-D-gamma-Glu-L-Lys-D-Ala-D-Ala) + di-trans,poly-cis-Undecaprenyl phosphate => MurAc(oyl-L-Ala-D-gamma-Glu-L-Lys-D-Ala-D-Ala)-diphospho-undecaprenol. UDPMurNAc(oyl-L-Ala-D-gamma-Glu-L-Lys-D-Ala-D-Ala) + di-trans,poly-cis-Undecaprenyl phosphate <=> UMP + MurAc(oyl-L-Ala-D-gamma-Glu-L-Lys-D-Ala-D-Ala)-diphospho-undecaprenol (R05629, EC 2.7.8.13). Catalysed by phospho-N-acetylmuramoyl-pentapeptide-transferase: mraY (CF0148).
MurAc(oyl-L-Ala-D-gamma-Glu-L-Lys-D-Ala-D-Ala)-diphospho-undecaprenol => Undecaprenyl-diphospho-N-acetylmuramoyl-(N-acetylglucosamine)-L-alanyl-gamma-D-glutamyl-L-lysyl-D-alanyl-D-alanine. MurAc(oyl-L-Ala-D-gamma-Glu-L-Lys-D-Ala-D-Ala)-diphospho-undecaprenol + UDP-N-acetyl-alpha-D-glucosamine <=> Undecaprenyl-diphospho-N-acetylmuramoyl-(N-acetylglucosamine)-L-alanyl-gamma-D-glutamyl-L-lysyl-D-alanyl-D-alanine + UDP (R05662, EC 2.4.1.227). Catalysed by UDP-N-acetylglucosamine--N-acetylmuramyl-(pentapeptide) pyrophosphoryl-undecaprenol N-acetylglucosamine transferase: murG (CF0152).
UDP-N-acetylmuramoyl-L-alanyl-D-glutamate => UDP-N-acetylmuramoyl-L-alanyl-gamma-D-glutamyl-meso-2,6-diaminopimelate. ATP + UDP-N-acetylmuramoyl-L-alanyl-D-glutamate + meso-2,6-Diaminoheptanedioate <=> ADP + Orthophosphate + UDP-N-acetylmuramoyl-L-alanyl-gamma-D-glutamyl-meso-2,6-diaminopimelate (R02788, EC 6.3.2.13). Catalysed by UDP-N-acetylmuramoyl-L-alanyl-D-glutamate--2,6-diaminopimelate ligase: murE (CF0632).
UDP-N-acetylmuramoyl-L-alanyl-gamma-D-glutamyl-meso-2,6-diaminopimelate + D-Alanyl-D-alanine => UDP-N-acetylmuramoyl-L-alanyl-D-glutamyl-6-carboxy-L-lysyl-D-alanyl-D-alanine. ATP + UDP-N-acetylmuramoyl-L-alanyl-gamma-D-glutamyl-meso-2,6-diaminopimelate + D-Alanyl-D-alanine <=> ADP + Orthophosphate + UDP-N-acetylmuramoyl-L-alanyl-D-glutamyl-6-carboxy-L-lysyl-D-alanyl-D-alanine (R04617, EC 6.3.2.10). Catalysed by UDP-N-acetylmuramoyl-tripeptide--D-alanyl-D-alanine ligase: murF.
UDP-N-acetylmuramoyl-L-alanyl-D-glutamyl-6-carboxy-L-lysyl-D-alanyl-D-alanine + di-trans,poly-cis-Undecaprenyl phosphate => Undecaprenyl-diphospho-N-acetylmuramoyl-L-alanyl-D-glutamyl-meso-2,6-diaminopimeloyl-D-alanyl-D-alanine. UDP-N-acetylmuramoyl-L-alanyl-D-glutamyl-6-carboxy-L-lysyl-D-alanyl-D-alanine + di-trans,poly-cis-Undecaprenyl phosphate <=> UMP + Undecaprenyl-diphospho-N-acetylmuramoyl-L-alanyl-D-glutamyl-meso-2,6-diaminopimeloyl-D-alanyl-D-alanine (R05630, EC 2.7.8.13). Catalysed by phospho-N-acetylmuramoyl-pentapeptide-transferase: mraY.
Undecaprenyl-diphospho-N-acetylmuramoyl-L-alanyl-D-glutamyl-meso-2,6-diaminopimeloyl-D-alanyl-D-alanine => Undecaprenyl-diphospho-N-acetylmuramoyl-(N-acetylglucosamine)-L-alanyl-D-glutamyl-meso-2,6-diaminopimeloyl-D-alanyl-D-alanine. Undecaprenyl-diphospho-N-acetylmuramoyl-L-alanyl-D-glutamyl-meso-2,6-diaminopimeloyl-D-alanyl-D-alanine + UDP-N-acetyl-alpha-D-glucosamine <=> Undecaprenyl-diphospho-N-acetylmuramoyl-(N-acetylglucosamine)-L-alanyl-D-glutamyl-meso-2,6-diaminopimeloyl-D-alanyl-D-alanine + UDP (R05032, EC 2.4.1.227). Catalysed by UDP-N-acetylglucosamine--N-acetylmuramyl-(pentapeptide) pyrophosphoryl-undecaprenol N-acetylglucosamine transferase: murG.
UDP-N-acetyl-3-(1-carboxyvinyl)-D-glucosamine => UDP-N-acetylmuramate. UDP-N-acetylmuramate + NADP+ <=> UDP-N-acetyl-3-(1-carboxyvinyl)-D-glucosamine + NADPH + H+ (R03192, EC 1.3.1.98). Catalysed by UDP-N-acetylmuramate dehydrogenase: murB.
D-Alanine <=> D-Alanyl-D-alanine. ATP + 2 D-Alanine <=> ADP + Orthophosphate + D-Alanyl-D-alanine (R01150, EC 6.3.2.4). Catalysed by D-alanine-D-alanine ligase: mudD.
trans,trans-Farnesyl diphosphate => di-trans,poly-cis-Undecaprenyl diphosphate. trans,trans-Farnesyl diphosphate + 8 Isopentenyl diphosphate <=> di-trans,poly-cis-Undecaprenyl diphosphate + 8 Diphosphate (R06447, EC 2.5.1.31). Catalysed by undecaprenyl diphosphate synthase: yaeS (CF0831).

[Other genes on the map]
ftsI2 (CF0634): cell division related penicillin-binding protein [K03587; EC 3.4.16.4]
dacF (CF0937): penicillin-binding protein 5 [K07258; EC 3.4.16.4]

Name of this pathway: Peptidoglycan biosynthesis - Chlamydia felis Fe/C-56
KEGG pathway cfe00550
Class: Metabolism > Glycan biosynthesis and metabolism
